Organism: Aphis craccivora. Proteins placed by automatic annotation (unreviewed entries).

Sub-pathway: L-glutamate 5-semialdehyde from L-glutamate
Step 2 of 2: glutamate-5-semialdehyde dehydrogenase (EC 1.2.1.41); glutamate 5-kinase (EC 2.7.2.11). Genes: FWK35_00004304 (A0A6G0ZNY1)
  L-glutamate 5-semialdehyde + phosphate + NADP(+) = L-glutamyl 5-phosphate + NADPH + H(+) [RHEA:19541]
  L-glutamate + ATP = L-glutamyl 5-phosphate + ADP [RHEA:14877]

Sub-pathway: L-glutamate 5-semialdehyde from L-ornithine
Step 1 of 1: ornithine aminotransferase (EC 2.6.1.13). Genes: FWK35_00017357 (A0A6G0YMB2)
  a 2-oxocarboxylate + L-ornithine = L-glutamate 5-semialdehyde + an L-alpha-amino acid [RHEA:13877]

Sub-pathway: L-proline from L-glutamate 5-semialdehyde
Step 1 of 1: pyrroline-5-carboxylate reductase (EC 1.5.1.2). Genes: FWK35_00009637 (A0A6G0Z659)
  L-proline + NAD(+) = (S)-1-pyrroline-5-carboxylate + NADH + 2 H(+) [RHEA:14105]
  L-proline + NADP(+) = (S)-1-pyrroline-5-carboxylate + NADPH + 2 H(+) [RHEA:14109]
Step 1 of 1: pyrroline-5-carboxylate reductase (EC 1.5.1.2). Genes: FWK35_00005216 (A0A6G0YZV3)
  L-proline + NADP(+) = (S)-1-pyrroline-5-carboxylate + NADPH + 2 H(+) [RHEA:14109]
  L-proline + NAD(+) = (S)-1-pyrroline-5-carboxylate + NADH + 2 H(+) [RHEA:14105]

Pathway: L-proline biosynthesis (amino-acid biosynthesis) in Aphis craccivora.
